Organism: Flaviaesturariibacter aridisoli. Proteins placed by automatic annotation (unreviewed entries).

Member: glutathione gamma-glutamate hydrolase (EC 3.4.19.13); gamma-glutamyltransferase (EC 2.3.2.2). Genes: ggt (E0486_09865, A0A4R4DZ18)
  glutathione + H2O = L-cysteinylglycine + L-glutamate [RHEA:28807]
  an S-substituted glutathione + H2O = an S-substituted L-cysteinylglycine + L-glutamate [RHEA:59468]
  an N-terminal (5-L-glutamyl)-[peptide] + an alpha-amino acid = 5-L-glutamyl amino acid + an N-terminal L-alpha-aminoacyl-[peptide] [RHEA:23904]

Pathway: glutathione metabolism (sulfur metabolism) in Flaviaesturariibacter aridisoli.
